Organism: Candidatus Protochlamydia amoebophila UWE25, genome GCF_000011565.2 (Chlamydiota); 5 of 12 orthologous groups of one pathway present.

- RlmH, 23S rRNA pseudoU1915 N3-methylase RlmH (COG1576; EC 2.1.1.177): PC_RS08180 (WP_011176253.1, 140 aa)
- RlmK, 23S rRNA G2069 N7-methylase RlmK or C1962 C5-methylase RlmI (COG1092; EC 2.1.1.264): PC_RS05025 (WP_011175593.1, 390 aa), PC_RS08595 (WP_011176338.1, 287 aa), PC_RS11170 (WP_011175507.1, 333 aa)
- RlmL, 23S rRNA G2445 N2-methylase RlmL (COG0116; EC 2.1.1.173): PC_RS03620 (WP_011175303.1, 380 aa)
- RlmN, 23S rRNA A2503 and tRNA A37 adenine C2-methylase RlmN (COG0820; EC 2.1.1.192): PC_RS01660 (WP_011174889.1, 358 aa), PC_RS03335 (WP_044044863.1, 358 aa)
- RluA, 23S rRNA- or tRNA-specific pseudouridine synthase RluA (COG0564; EC 5.4.99.28;EC 5.4.99.29): PC_RS00635 (WP_039356000.1, 280 aa), PC_RS01745 (WP_011174905.1, 318 aa), PC_RS03395 (WP_011175256.1, 298 aa), PC_RS08585 (WP_011176336.1, 219 aa)
Not found in this genome: RlmE (COG0293), RlmF (COG3129), RlmJ (COG2961), RlmM (COG2933), RlhA (COG0826), MrnC (COG1939), YhaM (COG3481)

Pathway or system: 23S rRNA modification.
